Ubiquinone and other terpenoid-quinone biosynthesis in Christensenella massiliensis Marseille P2438
Subsystem of AGORA2 Christensenella massiliensis Marseille P2438, a genome-scale metabolic model of Christensenella massiliensis Marseille P2438, version 2.01. It holds 15 reactions and 2 genes.

- chorismate => 4-hydroxybenzoate + Pyruvate in the cytosol. Chorismate pyruvate lyase (EC 4.1.3.40), no gene assigned.
- 4-hydroxybenzoate + all-trans-Octaprenyl diphosphate => 3-Octaprenyl-4-hydroxybenzoate + Diphosphate in the cytosol. Hydroxybenzoate octaprenyltransferase (EC 2.5.1.39), no gene assigned.
- 3-Octaprenyl-4-hydroxybenzoate + H+ => 2-Octaprenylphenol + CO2 in the cytosol. Octaprenyl-hydroxybenzoate decarboxylase (EC 4.1.1.-), no gene assigned.
- 2-Octaprenylphenol + H+ + NADPH + O2 => 2-Octaprenyl-6-hydroxyphenol + H2O + NADP+ in the cytosol. R04987 (EC 1.14.13.-), encoded by BN6468_RS02345.
- 2-Octaprenyl-6-hydroxyphenol + S-Adenosyl-L-methionine => 2-Octaprenyl-6-methoxyphenol + S-Adenosyl-L-homocysteine + H+ in the cytosol. 2-octaprenyl-6-hydroxyphenol methylase (EC 2.1.1.222, 2.1.1.64), no gene assigned.
- 2-Octaprenyl-6-methoxyphenol + 2 ATP + 3 H2O + NAD+ => 2-Octaprenyl-6-methoxy-1,4-benzoquinol + 2 ADP + 3 H+ + NADH + 2 phosphate in the cytosol. 2-octaprenyl-6-methoxyphenol hydroxylase (anaerobic) (EC 1.14.13.-), no gene assigned.
- 2-Octaprenyl-6-methoxy-1,4-benzoquinol + S-Adenosyl-L-methionine => 2-Octaprenyl-3-methyl-6-methoxy- 1,4-benzoquinol + S-Adenosyl-L-homocysteine + H+ in the cytosol. 2-Octaprenyl-6-methoxy-benzoquinol methylase (EC 2.1.1.201), no gene assigned.
- 2-Octaprenyl-3-methyl-6-methoxy- 1,4-benzoquinol + 2 ATP + 3 H2O + NAD+ => 2-Octaprenyl-3-methyl-5-hydroxy-6-methoxy-1,4-benzoquinol + 2 ADP + 3 H+ + NADH + 2 phosphate in the cytosol. 2-Octaprenyl-3-methyl-6-methoxy-1,4-benzoquinol hydroxylase (anaerobic) (EC 1.14.13.-), no gene assigned.
- 2-Octaprenyl-3-methyl-5-hydroxy-6-methoxy-1,4-benzoquinol + S-Adenosyl-L-methionine => S-Adenosyl-L-homocysteine + H+ + Ubiquinol-8 in the cytosol. 3-Dimethylubiquinonol 3-methyltransferase (EC 2.1.1.64), no gene assigned.
- S-Adenosyl-L-homocysteine + H+ + Menaquinone 7 => 2-Demethylmenaquinone 7 + S-Adenosyl-L-methionine in the cytosol. S-adenosylmethione:2-demthylmenaquinone methyltransferase (menaquinone 7), reversed (EC 2.1.1.163), no gene assigned.
- 2-Demethylmenaquinone 7 + CO2 + NADH + Diphosphate => 1,4-Dihydroxy-2-naphthoate + all-trans-Heptaprenyl diphosphate + NAD+ in the cytosol. 1,4-dihydroxy-2-naphthoate polyprenyltransferase (EC 2.5.1.74), no gene assigned.
- 1,4-Dihydroxy-2-naphthoate + H+ + all-trans-Octaprenyl diphosphate => 2-Demethylmenaquinol 8 + CO2 + Diphosphate in the cytosol. 1,4-dihydroxy-2-naphthoate octaprenyltransferase (EC 2.5.1.74), no gene assigned.
- 2-Demethylmenaquinone 8 + S-Adenosyl-L-methionine => S-Adenosyl-L-homocysteine + H+ + Menaquinone 8 in the cytosol. S-adenosylmethione:2-demthylmenaquinone methyltransferase (menaquinone 8), encoded by BN6468_RS02190.
- S-Adenosyl-L-methionine + Demethylphylloquinone <=> S-Adenosyl-L-homocysteine + H+ + phylloquinone in the cytosol. 2-heptaprenyl-1,4-naphthoquinone methyltransferase (EC 2.1.1.163) (EC 2.1.1.-), encoded by BN6468_RS02190.
- 2-Octaprenylphenol + 2 ATP + 3 H2O + NAD+ => 2-Octaprenyl-6-hydroxyphenol + 2 ADP + 3 H+ + NADH + 2 phosphate in the cytosol. 2-Octaprenylphenol hydroxylase (anaerobic), no gene assigned.